Lipoprotein biosynthesis (signal peptide cleavage) in Nonomuraea diastatica

Class: Protein modification. Proteins placed by automatic annotation (unreviewed entries).

Other members. Genes: lspA (E1294_24095, A0A4R4WLR4)
